Organism: Homo sapiens
Evidence: text mining, prediction, high-throughput screens or automatic expansion of pathway diagrams; not curated as such by hand

Text-mined or predicted regulation:
1. E2F4 (Transcription factor E2F4) regulates transcription of [this gene product] [ARACNe-GTEx, HTRIdb, PAZAR, DoRothEA confidence D; PMID 17531812]
2. Transcription factors without a cited paper, each regulates transcription of [this gene product]: CEBPA, CTCF, ETS1, FOS, GATA3, HNF4A, SPI1, STAT1, VDR, ZNF263 [PAZAR, DoRothEA confidence D]; E2F1, SP2 [ReMap, DoRothEA confidence D]

Target: DNAJB11
Identifier: Q9UBS4
Protein name: DnaJ homolog subfamily B member 11